IMP biosynthesis via de novo pathway in Micromonospora echinofusca

Class: Purine metabolism. Proteins placed by automatic annotation (unreviewed entries).

Sub-pathway: IMP from 5-formamido-1-(5-phospho-D-ribosyl)imidazole-4-carboxamide
Step 1 of 1: IMP cyclohydrolase (EC 3.5.4.10); phosphoribosylaminoimidazolecarboxamide formyltransferase (EC 2.1.2.3). Genes: purH (GA0070610_0442, A0A1C5G3R3)
  IMP + H2O = 5-formamido-1-(5-phospho-D-ribosyl)imidazole-4-carboxamide [RHEA:18445]
  (6R)-10-formyltetrahydrofolate + 5-amino-1-(5-phospho-beta-D-ribosyl)imidazole-4-carboxamide = 5-formamido-1-(5-phospho-D-ribosyl)imidazole-4-carboxamide + (6S)-5,6,7,8-tetrahydrofolate [RHEA:22192]

Sub-pathway: N(1)-(5-phospho-D-ribosyl)glycinamide from 5-phospho-alpha-D-ribose 1-diphosphate
Step 1 of 2: amidophosphoribosyltransferase (EC 2.4.2.14). Genes: purF (GA0070610_5479, A0A1C5GJ26)
  5-phospho-beta-D-ribosylamine + L-glutamate + diphosphate = 5-phospho-alpha-D-ribose 1-diphosphate + L-glutamine + H2O [RHEA:14905]
Step 2 of 2: phosphoribosylamine--glycine ligase (EC 6.3.4.13). Genes: purD (GA0070610_5506, A0A1C5GH42)
  5-phospho-beta-D-ribosylamine + glycine + ATP = N(1)-(5-phospho-beta-D-ribosyl)glycinamide + ADP + phosphate + H(+) [RHEA:17453]

Sub-pathway: N(2)-formyl-N(1)-(5-phospho-D-ribosyl)glycinamide from N(1)-(5-phospho-D-ribosyl)glycinamide (10-formyl THF route)
Step 1 of 1: phosphoribosylglycinamide formyltransferase 1 (EC 2.1.2.2). Genes: purN (GA0070610_0441, A0A1C5G388)
  N(1)-(5-phospho-beta-D-ribosyl)glycinamide + (6R)-10-formyltetrahydrofolate = N(2)-formyl-N(1)-(5-phospho-beta-D-ribosyl)glycinamide + (6S)-5,6,7,8-tetrahydrofolate + H(+) [RHEA:15053]

Sub-pathway: 5-amino-1-(5-phospho-D-ribosyl)imidazole from N(2)-formyl-N(1)-(5-phospho-D-ribosyl)glycinamide
Step 1 of 2: phosphoribosylformylglycinamidine synthase (EC 6.3.5.3). Genes: purL (GA0070610_5483, A0A1C5GH54), purS (GA0070610_5485, A0A1C5GHR4)
  N(2)-formyl-N(1)-(5-phospho-beta-D-ribosyl)glycinamide + L-glutamine + ATP + H2O = 2-formamido-N(1)-(5-O-phospho-beta-D-ribosyl)acetamidine + L-glutamate + ADP + phosphate + H(+) [RHEA:17129]
Step 1 of 2: phosphoribosylformylglycinamidine synthase (EC 6.3.5.3); glutaminase (EC 3.5.1.2). Genes: purQ (GA0070610_5484, A0A1C5GH18)
  N(2)-formyl-N(1)-(5-phospho-beta-D-ribosyl)glycinamide + L-glutamine + ATP + H2O = 2-formamido-N(1)-(5-O-phospho-beta-D-ribosyl)acetamidine + L-glutamate + ADP + phosphate + H(+) [RHEA:17129]
  L-glutamine + H2O = L-glutamate + NH4(+) [RHEA:15889]
Step 2 of 2: phosphoribosylformylglycinamidine cyclo-ligase (EC 6.3.3.1). Genes: purM (GA0070610_5478, A0A1C5GH45)
  2-formamido-N(1)-(5-O-phospho-beta-D-ribosyl)acetamidine + ATP = 5-amino-1-(5-phospho-beta-D-ribosyl)imidazole + ADP + phosphate + H(+) [RHEA:23032]

Sub-pathway: 5-amino-1-(5-phospho-D-ribosyl)imidazole-4-carboxylate from 5-amino-1-(5-phospho-D-ribosyl)imidazole (N5-CAIR route)
Step 1 of 2: 5-(carboxyamino)imidazole ribonucleotide synthase (EC 6.3.4.18). Genes: purK (GA0070610_4650, A0A1C5GEY6)
  5-amino-1-(5-phospho-beta-D-ribosyl)imidazole + hydrogencarbonate + ATP = 5-carboxyamino-1-(5-phospho-D-ribosyl)imidazole + ADP + phosphate + 2 H(+) [RHEA:19317]
Step 2 of 2: 5-(carboxyamino)imidazole ribonucleotide mutase (EC 5.4.99.18). Genes: purE (GA0070610_4649, A0A1C5GEZ7)
  5-carboxyamino-1-(5-phospho-D-ribosyl)imidazole + H(+) = 5-amino-1-(5-phospho-D-ribosyl)imidazole-4-carboxylate [RHEA:13193]

Sub-pathway: 5-amino-1-(5-phospho-D-ribosyl)imidazole-4-carboxamide from 5-amino-1-(5-phospho-D-ribosyl)imidazole-4-carboxylate
Step 1 of 2: phosphoribosylaminoimidazolesuccinocarboxamide synthase (EC 6.3.2.6). Genes: purC (GA0070610_0549, A0A1C5G5N0)
  5-amino-1-(5-phospho-D-ribosyl)imidazole-4-carboxylate + L-aspartate + ATP = (2S)-2-[5-amino-1-(5-phospho-beta-D-ribosyl)imidazole-4-carboxamido]succinate + ADP + phosphate + 2 H(+) [RHEA:22628]
Step 2 of 2: adenylosuccinate lyase (EC 4.3.2.2). Genes: GA0070610_5488 (A0A1C5GH56)
  N(6)-(1,2-dicarboxyethyl)-AMP = fumarate + AMP [RHEA:16853]
  (2S)-2-[5-amino-1-(5-phospho-beta-D-ribosyl)imidazole-4-carboxamido]succinate = 5-amino-1-(5-phospho-beta-D-ribosyl)imidazole-4-carboxamide + fumarate [RHEA:23920]

Not placed at a step:
Other members. Genes: GA0070610_2935 (A0A1C5G9S3)
